A KEGG organism pathway
Organism: Iodobacter fluviatilis (Prokaryotes > Bacteria > Betaproteobacteria > Iodobacter)
Derived from the reference map by orthology, which does not show that the pathway is active here.
Only part of this genome's gene assignments is listed here.

[Genes]
pnp (C1H71_02325): polyribonucleotide nucleotidyltransferase [K00962; EC 2.7.7.8]
C1H71_18450: DNA polymerase III subunit alpha [K02337; EC 2.7.7.7]
holB (C1H71_05155): DNA polymerase III subunit delta' [K02341; EC 2.7.7.7]
C1H71_04610: DNA polymerase III subunit epsilon [K02342; EC 2.7.7.7]
C1H71_06085: ethanolamine utilization protein [K02342; EC 2.7.7.7]
C1H71_11935: DNA polymerase III subunit epsilon [K02342; EC 2.7.7.7]
priB (C1H71_17635): primosomal replication protein N [K02686]
C1H71_05295: hypothetical protein [K03547]
recA (C1H71_19060): recombination protein RecA [K03553]
recD (C1H71_04825): exodeoxyribonuclease V alpha subunit [K03581; EC 3.1.11.5]
recB (C1H71_04810): exodeoxyribonuclease V beta subunit [K03582; EC 3.1.11.5]
recC (C1H71_04640): exodeoxyribonuclease V gamma subunit [K03583; EC 3.1.11.5]
recQ (C1H71_14175): ATP-dependent DNA helicase RecQ [K03654; EC 5.6.2.4]
C1H71_18260: hypothetical protein [K03657; EC 5.6.2.4]
recJ (C1H71_01660): single-stranded-DNA-specific exonuclease [K07462; EC 3.1.-.-]

This pathway is Homologous recombination - Iodobacter fluviatilis.
KEGG pathway ifl03440
Class: Genetic Information Processing > Replication and repair
